# Polyamine metabolism > spermidine biosynthesis > thermospermine synthase

Organism: Oryza sativa ssp. indica
Source: MapMan bin assignment (PLAZA 5.0)

Genes assigned to this bin (1):
- OsR498G0203303600.01

Identifier: 8.2.4
Parent bin: Polyamine metabolism > spermidine biosynthesis
